Cornified envelope formation - Rahnella aceris Y9602
KEGG pathway rah04382
Organism: Rahnella aceris Y9602 (Prokaryotes > Bacteria > Enterobacteria > Rahnella)
The steps and any description are KEGG's general ones. This genome's genes are matched to them by orthology.
Class: Organismal Systems > Development and regeneration

Genes:
  Rahaq_2163: histidine ammonia-lyase [K01745; EC 4.3.1.3]
  Rahaq_2364: phenylalanine/histidine ammonia-lyase [K01745; EC 4.3.1.3]
  Rahaq_2349: ceramide glucosyltransferase [K29114; EC 2.4.1.-]
